Organism: Mus musculus (translated from human by orthology)
Evidence: text mining, prediction, high-throughput screens or automatic expansion of pathway diagrams; not curated as such by hand

Text-mined or predicted regulation:
1. Znf263 (Zinc finger protein 263) regulates transcription of [this gene product] [ENCODE-proximal, PAZAR, DoRothEA confidence D; PMID 19887448]
2. Transcription factors without a cited paper, each regulates transcription of [this gene product]: Cebpa, Ctcf, E2f4, Ets1, Fos, Foxa1, Mitf, Stat1, Tfap2c [PAZAR, DoRothEA confidence D]; Elf1 [ENCODE-proximal]; Elf5, Setdb1, Zbtb11 [ReMap, DoRothEA confidence D]

Target: Tmbim4
Identifier: Q9DA39
Protein name: Protein lifeguard 4